Coenzyme M biosynthesis in Methanosarcina flavescens

Class: Cofactor biosynthesis. Proteins placed by automatic annotation (unreviewed entries).

Member: cysteate synthase (EC 2.5.1.76). Genes: AOB57_001890 (A0A660HVW0)
  O-phospho-L-serine + sulfite + H(+) = L-cysteate + phosphate [RHEA:26486]
